One carbon pool by folate - Anaerotignum sp. MB30-C6
KEGG pathway anv00670
Organism: Anaerotignum sp. MB30-C6 (Prokaryotes > Bacteria > Clostridia > Anaerotignum)
Derived from the reference map by orthology, which does not show that the pathway is active here.
Class: Metabolism > Metabolism of cofactors and vitamins

[C1-unit interconversion, prokaryotes (module M00140, complete in this genome)]
1. Tetrahydrofolate <=> 5,10-Methylenetetrahydrofolate. 5,10-Methylenetetrahydrofolate + Glycine + H2O <=> Tetrahydrofolate + L-Serine (R00945, EC 2.1.2.1). Catalysed by glycine hydroxymethyltransferase: glyA (RBQ60_05110).
2. 5,10-Methylenetetrahydrofolate <=> 5,10-Methenyltetrahydrofolate. 5,10-Methylenetetrahydrofolate + NADP+ <=> 5,10-Methenyltetrahydrofolate + NADPH (R01220, EC 1.5.1.5). Catalysed by methylenetetrahydrofolate dehydrogenase (NADP+) / methenyltetrahydrofolate cyclohydrolase: RBQ60_13045.
3. 5,10-Methenyltetrahydrofolate <=> 10-Formyltetrahydrofolate. 5,10-Methenyltetrahydrofolate + H2O <=> 10-Formyltetrahydrofolate + H+ (R01655, EC 3.5.4.9). Catalysed by methylenetetrahydrofolate dehydrogenase (NADP+) / methenyltetrahydrofolate cyclohydrolase: RBQ60_13045.
4. 10-Formyltetrahydrofolate <=> Tetrahydrofolate. Tetrahydrofolate + Formate + ATP <=> ADP + Orthophosphate + 10-Formyltetrahydrofolate (R00943, EC 6.3.4.3). Catalysed by formate--tetrahydrofolate ligase: RBQ60_13050.

[Further reactions]
  5,10-Methylenetetrahydrofolate <=> Dihydrofolate. dUMP + 5,10-Methylenetetrahydrofolate <=> Dihydrofolate + dTMP (R02101, EC 2.1.1.45). Catalysed by thymidylate synthase: thyA (RBQ60_00975).
  Dihydrofolate <=> Tetrahydrofolate. Tetrahydrofolate + NAD+ <=> Dihydrofolate + NADH + H+ (R00936, EC 1.5.1.3). Catalysed by dihydrofolate reductase: RBQ60_00980.
  Dihydrofolate <=> Tetrahydrofolate. Tetrahydrofolate + NADP+ <=> Dihydrofolate + NADPH + H+ (R00939, EC 1.5.1.3). Catalysed by dihydrofolate reductase: RBQ60_00980.
  Folinic acid => 5,10-Methenyltetrahydrofolate. ATP + Folinic acid + H+ <=> ADP + Orthophosphate + 5,10-Methenyltetrahydrofolate (R02301, EC 6.3.3.2). Catalysed by 5-formyltetrahydrofolate cyclo-ligase: RBQ60_02670.
  5,10-Methenyltetrahydrofolate => Tetrahydrofolate. 5'-Phosphoribosylglycinamide + 5,10-Methenyltetrahydrofolate + H2O <=> 5'-Phosphoribosyl-N-formylglycinamide + Tetrahydrofolate (R04326, EC 2.1.2.2). Catalysed by phosphoribosylglycinamide formyltransferase 1: purN (RBQ60_03310).
  10-Formyltetrahydrofolate => Tetrahydrofolate. L-Methionyl-tRNA + 10-Formyltetrahydrofolate <=> Tetrahydrofolate + N-Formylmethionyl-tRNA (R03940, EC 2.1.2.9). Catalysed by methionyl-tRNA formyltransferase: fmt (RBQ60_11395).
  10-Formyltetrahydrofolate <=> Tetrahydrofolate. 10-Formyltetrahydrofolate + 5'-Phosphoribosylglycinamide <=> Tetrahydrofolate + 5'-Phosphoribosyl-N-formylglycinamide (R04325, EC 2.1.2.2). Catalysed by phosphoribosylglycinamide formyltransferase 1: purN.
  10-Formyltetrahydrofolate <=> Tetrahydrofolate. 10-Formyltetrahydrofolate + 1-(5'-Phosphoribosyl)-5-amino-4-imidazolecarboxamide <=> Tetrahydrofolate + 1-(5'-Phosphoribosyl)-5-formamido-4-imidazolecarboxamide (R04560, EC 2.1.2.3). Catalysed by phosphoribosylaminoimidazolecarboxamide formyltransferase / IMP cyclohydrolase: RBQ60_03325.
  Folate => Tetrahydrofolate. Tetrahydrofolate + 2 NAD+ <=> Folate + 2 NADH + 2 H+ (R00937, EC 1.5.1.3). Catalysed by dihydrofolate reductase: RBQ60_00980.
  Folate => Tetrahydrofolate. Tetrahydrofolate + 2 NADP+ <=> Folate + 2 NADPH + 2 H+ (R00940, EC 1.5.1.3). Catalysed by dihydrofolate reductase: RBQ60_00980.
  Folate <=> Dihydrofolate. Dihydrofolate + NAD+ <=> Folate + NADH + H+ (R02235, EC 1.5.1.3). Catalysed by dihydrofolate reductase: RBQ60_00980.
  Folate <=> Dihydrofolate. Dihydrofolate + NADP+ <=> Folate + NADPH + H+ (R02236, EC 1.5.1.3). Catalysed by dihydrofolate reductase: RBQ60_00980.

[Modules complete in this genome]
  C1-unit interconversion, prokaryotes (M00140)
